A KEGG organism pathway
Organism: Microcystis panniformis (Prokaryotes > Bacteria > Cyanobacteriota > Microcystis)
The steps and any description are KEGG's general ones. This genome's genes are matched to them by orthology.

Reaction sequence 1:
1. Sulfate <=> Adenylyl sulfate. ATP + Sulfate <=> Diphosphate + Adenylyl sulfate (R00529, EC 2.7.7.4). Catalysed by sulfate adenylyltransferase: VL20_3081.
2. Adenylyl sulfate => 3'-Phosphoadenylyl sulfate. ATP + Adenylyl sulfate <=> ADP + 3'-Phosphoadenylyl sulfate (R00509, EC 2.7.1.25). Catalysed by adenylylsulfate kinase: VL20_4203.
3. 3'-Phosphoadenylyl sulfate => Sulfite. Thioredoxin + 3'-Phosphoadenylyl sulfate <=> Thioredoxin disulfide + Sulfite + Adenosine 3',5'-bisphosphate (R02021, EC 1.8.4.8). Catalysed by phosphoadenosine phosphosulfate reductase: VL20_1943.
4. Sulfite <=> Hydrogen sulfide. Hydrogen sulfide + 6 Oxidized ferredoxin + 3 H2O <=> Sulfite + 6 Reduced ferredoxin + 6 H+ (R00859, EC 1.8.7.1). Catalysed by sulfite reductase (ferredoxin): VL20_3072.

Reaction sequence 2:
1. L-Serine => O-Acetyl-L-serine. L-Serine + Acetyl-CoA <=> O-Acetyl-L-serine + CoA (R00586, EC 2.3.1.30). Catalysed by serine O-acetyltransferase: VL20_3172, VL20_6033.
2. O-Acetyl-L-serine + Hydrogen sulfide => L-Cysteine. O-Acetyl-L-serine + Hydrogen sulfide <=> L-Cysteine + Acetate (R00897, EC 2.5.1.47). Catalysed by cysteine synthase: VL20_1666, VL20_2447, VL20_2675.

Further reactions:
* 3'-Phosphoadenylyl sulfate => Adenylyl sulfate. 3'-Phosphoadenylyl sulfate + H2O <=> Adenylyl sulfate + Orthophosphate (R00508, EC 3.1.3.7). Catalysed by 3'(2'), 5'-bisphosphate nucleotidase: VL20_1950.
* S-Sulfanylglutathione => Sulfite. S-Sulfanylglutathione + Oxygen + H2O <=> Glutathione + Sulfite (R08678, EC 1.13.11.18). Catalysed by sulfur dioxygenase: VL20_2736.
* Thiosulfate => Sulfite. Thiosulfate + Cyanide ion <=> Sulfite + Thiocyanate (R01931, EC 2.8.1.1). Catalysed by thiosulfate/3-mercaptopyruvate sulfurtransferase: VL20_1671, VL20_667.

Other genes on the map:
* VL20_4183: Sulfate and thiosulfate binding protein CysP [K23163]
* VL20_145: Sulfate and thiosulfate binding protein CysP [K23163]
* VL20_1674: Sulfate and thiosulfate binding protein CysP [K23163]
* VL20_4185: Sulfate transport system permease protein CysT [K02046]
* VL20_4186: Sulfate transport system permease protein CysW [K02047]
* VL20_4187: Sulfate and thiosulfate import ATP-binding protein CysA [K02045; EC 7.3.2.3]
* VL20_148: Alkanesulfonates-binding protein [K15553]

Name of this pathway: Sulfur metabolism - Microcystis panniformis
KEGG pathway mpk00920
Class: Metabolism > Energy metabolism

Sulfur is an essential element for life and the metabolism of organic sulfur compounds plays an important role in the global sulfur cycle. Sulfur occurs in various oxidation states ranging from +6 in sulfate to -2 in sulfide (H2S). Sulfate reduction can occur in both an energy consuming assimilatory pathway and an energy producing dissimilatory pathway. The assimilatory pathway, which is found in a wide range of organisms, produces reduced sulfur compounds for the biosynthesis of S-containing amino acids and does not lead to direct excretion of sulfide. In the dissimilatory pathway, which is restricted to obligatory anaerobic bacterial and archaeal lineages, sulfate (or sulfur) is the terminal electron acceptor of the respiratory chain producing large quantities of inorganic sulfide. Both pathways start from the activation of sulfate by reaction with ATP to form adenylyl sulfate (APS). In the assimilatory pathway APS is converted to 3'-phosphoadenylyl sulfate (PAPS) and then reduced to sulfite, and sulfite is further reduced to sulfide by the assimilatory sulfite reductase. In the dissimilatory pathway APS is directly reduced to sulfite, and sulfite is further reduced to sulfide by the dissimilatory sulfite reductase. The capacity for oxidation of sulfur is quite widespread among bacteria and archaea, comprising phototrophs and chemolithoautotrophs. The SOX (sulfur-oxidation) system is a well-known sulfur oxidation pathway and is found in both photosynthetic and non-photosynthetic sulfur-oxidizing bacteria. Green sulfur bacteria and purple sulfur bacteria carry out anoxygenic photosynthesis with reduced sulfur compounds such as sulfide and elemental sulfur, as well as thiosulfate (in some species with the SOX system), as the electron donor for photoautotrophic growth. In some chemolithoautotrophic sulfur oxidizers (such as Thiobacillus denitrificans), it has been suggested that dissimilatory sulfur reduction enzymes operate in the reverse direction, forming a sulfur oxidation pathway from sulfite to APS and then to sulfate.

Modules complete in this genome:
* Cysteine biosynthesis, serine => cysteine (M00021)
* Assimilatory sulfate reduction, sulfate => H2S (M00176)
